Cholesterol metabolism in Paenibacillus lactis 154
Subsystem of AGORA2 Paenibacillus lactis 154, a genome-scale metabolic model of Paenibacillus lactis 154, version 2.01. It holds 4 reactions and 5 genes.
Reactions are grouped by the subsystem they have in other AGORA2 strains.

1. Dimethylallyltranstransferase (DMATT), EC 2.5.1.1
   Dimethylallyl diphosphate + Isopentenyl diphosphate -> Geranyl diphosphate + Diphosphate  (cytoplasm)
   Genes: (g.27495.CDS.2587 or g.27495.CDS.3260) and (g.27495.CDS.2587 or g.27495.CDS.3260) and (g.27495.CDS.2587 or g.27495.CDS.3260) and unknown gene

2. Geranyltranstransferase (GRTT), EC 2.5.1.10
   Geranyl diphosphate + Isopentenyl diphosphate -> Farnesyl diphosphate + Diphosphate  (cytoplasm)
   Genes: (unknown gene and (g.27495.CDS.2587 or g.27495.CDS.3260) and (g.27495.CDS.3260 or g.27495.CDS.2587) and (g.27495.CDS.3260 or g.27495.CDS.2587)) or g.27495.CDS.3260 or g.27495.CDS.2587

3. Farnesyltranstransferase (FRTT), EC 2.5.1.29
   Farnesyl diphosphate + Isopentenyl diphosphate -> 2-trans,6-trans,10-trans-geranylgeranyl diphosphate(3-) + Diphosphate  (cytoplasm)
   Genes: g.27495.CDS.2587 or g.27495.CDS.3260 or g.27495.CDS.2771 or g.27495.CDS.2198

4. Farnesyltranstransferase (Trans, Trans, Cis-Geranylgeranyl Diphosphate-Generating) (FT), EC 2.5.1.-
   Farnesyl diphosphate + Isopentenyl diphosphate -> Diphosphate + trans,trans,cis-Geranylgeranyl diphosphate  (cytoplasm)
   Genes: g.27495.CDS.1413